Hydrogen sulfide biosynthesis in Burkholderia pseudomallei K96243

Class: Sulfur metabolism. Proteins placed by automatic annotation (unreviewed entries).

Sub-pathway: sulfite from sulfate
Step 2 of 3: adenylyl-sulfate kinase (EC 2.7.1.25). Genes: cysC (BPSS1926, Q63IZ0), cysC (BPSL2233, Q63ST8), cysC (BPSL1668, Q63UD7)
  adenosine 5'-phosphosulfate + ATP = 3'-phosphoadenylyl sulfate + ADP + H(+) [RHEA:24152]
